Hydrogen sulfide biosynthesis in Fusarium nygamai

Class: Sulfur metabolism. Proteins placed by automatic annotation (unreviewed entries).

Sub-pathway: sulfite from sulfate
Step 1 of 3: sulfate adenylyltransferase (EC 2.7.7.4); adenylyl-sulfate kinase (EC 2.7.1.25). Genes: MET3 (FNYG_11468, A0A2K0VZ67)
  sulfate + ATP + H(+) = adenosine 5'-phosphosulfate + diphosphate [RHEA:18133]
  adenosine 5'-phosphosulfate + ATP = 3'-phosphoadenylyl sulfate + ADP + H(+) [RHEA:24152]
Step 2 of 3: adenylyl-sulfate kinase (EC 2.7.1.25). Genes: FNYG_06337 (A0A2K0WDB9)
  adenosine 5'-phosphosulfate + ATP = 3'-phosphoadenylyl sulfate + ADP + H(+) [RHEA:24152]
